Pathway: Glycolysis / Gluconeogenesis - Vibrio chaetopteri
KEGG pathway vck00010
Organism: Vibrio chaetopteri (Prokaryotes > Bacteria > other Gammaproteobacteria > Vibrio)
Genes are placed on KEGG's reference pathway by orthology. The organism may not use every step.
Class: Metabolism > Carbohydrate metabolism

Gluconeogenesis, oxaloacetate => fructose-6P (module M00003, complete in this genome)
Step 1: Oxaloacetate => Phosphoenolpyruvate. ATP + Oxaloacetate <=> ADP + Phosphoenolpyruvate + CO2 (R00341, EC 4.1.1.49). Catalysed by phosphoenolpyruvate carboxykinase (ATP): pckA (PG915_16080).
Step 2: Phosphoenolpyruvate <=> 2-Phospho-D-glycerate. 2-Phospho-D-glycerate <=> Phosphoenolpyruvate + H2O (R00658, EC 4.2.1.11). Catalysed by enolase 1/2/3: eno (PG915_14330).
Step 3: 2-Phospho-D-glycerate <=> 3-Phospho-D-glycerate (R01518, EC 5.4.2.12). Catalysed by 2,3-bisphosphoglycerate-independent phosphoglycerate mutase: gpmM (PG915_15695).
Step 4: 3-Phospho-D-glycerate <=> 3-Phospho-D-glyceroyl phosphate. ATP + 3-Phospho-D-glycerate <=> ADP + 3-Phospho-D-glyceroyl phosphate (R01512, EC 2.7.2.3). Catalysed by phosphoglycerate kinase: PG915_14515.
Step 5: 3-Phospho-D-glyceroyl phosphate <=> D-Glyceraldehyde 3-phosphate. D-Glyceraldehyde 3-phosphate + Orthophosphate + NAD+ <=> 3-Phospho-D-glyceroyl phosphate + NADH + H+ (R01061, EC 1.2.1.12). Catalysed by glyceraldehyde 3-phosphate dehydrogenase (phosphorylating): gap (PG915_06060), PG915_07925.
Step 6: D-Glyceraldehyde 3-phosphate <=> Glycerone phosphate (R01015, EC 5.3.1.1). Catalysed by triosephosphate isomerase (TIM): tpiA (PG915_15745).
Step 7: Glycerone phosphate + D-Glyceraldehyde 3-phosphate <=> D-Fructose 1,6-bisphosphate. D-Fructose 1,6-bisphosphate <=> Glycerone phosphate + D-Glyceraldehyde 3-phosphate (R01068, EC 4.1.2.13). Catalysed by fructose-bisphosphate aldolase, class II: fbaA (PG915_14510).
Step 8: D-Fructose 1,6-bisphosphate => D-Fructose 6-phosphate. D-Fructose 1,6-bisphosphate + H2O <=> D-Fructose 6-phosphate + Orthophosphate (R00762, EC 3.1.3.11). Catalysed by fructose-1,6-bisphosphatase II: glpX (PG915_15720); fructose-1,6-bisphosphatase I: fbp (PG915_15110).

Pyruvate oxidation, pyruvate => acetyl-CoA (module M00307, complete in this genome)
Step 1: Pyruvate + Thiamin diphosphate => 2-(alpha-Hydroxyethyl)thiamine diphosphate. Pyruvate + Thiamin diphosphate <=> 2-(alpha-Hydroxyethyl)thiamine diphosphate + CO2 (R00014, EC 1.2.4.1). Catalysed by pyruvate dehydrogenase E1 component: aceE (PG915_02835).
Step 2: 2-(alpha-Hydroxyethyl)thiamine diphosphate + Enzyme N6-(lipoyl)lysine <=> [Dihydrolipoyllysine-residue acetyltransferase] S-acetyldihydrolipoyllysine + Thiamin diphosphate (R03270, EC 1.2.4.1). Catalysed by pyruvate dehydrogenase E1 component: aceE.
Step 3: [Dihydrolipoyllysine-residue acetyltransferase] S-acetyldihydrolipoyllysine <=> Acetyl-CoA + Enzyme N6-(dihydrolipoyl)lysine. Acetyl-CoA + Enzyme N6-(dihydrolipoyl)lysine <=> CoA + [Dihydrolipoyllysine-residue acetyltransferase] S-acetyldihydrolipoyllysine (R02569, EC 2.3.1.12). Catalysed by pyruvate dehydrogenase E2 component (dihydrolipoyllysine-residue acetyltransferase): aceF (PG915_02840).
- Alternative to steps 1-3: Pyruvate => Acetyl-CoA. Pyruvate + CoA + NAD+ <=> Acetyl-CoA + CO2 + NADH + H+ (R00209, EC 1.2.1.104). Catalysed by pyruvate dehydrogenase E1 component: aceE; dihydrolipoyl dehydrogenase: lpdA (PG915_02845), lpdA (PG915_19310); pyruvate dehydrogenase E2 component (dihydrolipoyllysine-residue acetyltransferase): aceF.
Step 4: Enzyme N6-(dihydrolipoyl)lysine <=> Enzyme N6-(lipoyl)lysine. Enzyme N6-(dihydrolipoyl)lysine + NAD+ <=> Enzyme N6-(lipoyl)lysine + NADH + H+ (R07618, EC 1.8.1.4). Catalysed by dihydrolipoyl dehydrogenase: lpdA.

Glycolysis (Embden-Meyerhof pathway), glucose => pyruvate (module M00001, partly present)
Step 1: alpha-D-Glucose => alpha-D-Glucose 6-phosphate. Reaction R01786 or R02189 or R09085. No gene is listed for this step.
Step 2: alpha-D-Glucose 6-phosphate <=> D-Fructose 6-phosphate (R13199, EC 5.3.1.9). Catalysed by glucose-6-phosphate isomerase: pgi (PG915_02500); glucose-6-phosphate isomerase, archaeal: PG915_18200.
Step 3: D-Fructose 6-phosphate => D-Fructose 1,6-bisphosphate. ATP + D-Fructose 6-phosphate <=> ADP + D-Fructose 1,6-bisphosphate (R00756, EC 2.7.1.11). Catalysed by 6-phosphofructokinase 1: pfkA (PG915_15750).
Step 4: D-Fructose 1,6-bisphosphate <=> Glycerone phosphate + D-Glyceraldehyde 3-phosphate. Reaction R01068 (fbaA), as in step 7 of module M00003.
Step 5: Glycerone phosphate <=> D-Glyceraldehyde 3-phosphate. Reaction R01015 (tpiA), as in step 6 of module M00003.
Step 6: D-Glyceraldehyde 3-phosphate <=> 3-Phospho-D-glyceroyl phosphate. Reaction R01061 (gap, PG915_07925), as in step 5 of module M00003.
Step 7: 3-Phospho-D-glyceroyl phosphate <=> 3-Phospho-D-glycerate. Reaction R01512 (PG915_14515), as in step 4 of module M00003.
Step 8: 3-Phospho-D-glycerate <=> 2-Phospho-D-glycerate. Reaction R01518 (gpmM), as in step 3 of module M00003.
Step 9: 2-Phospho-D-glycerate <=> Phosphoenolpyruvate. Reaction R00658 (eno), as in step 2 of module M00003.
Step 10: Phosphoenolpyruvate => Pyruvate. ATP + Pyruvate <=> ADP + Phosphoenolpyruvate (R00200, EC 2.7.1.40). Catalysed by pyruvate kinase: pykF (PG915_02985).

Further reactions
- alpha-D-Glucose <=> beta-D-Glucose (R01602, EC 5.1.3.3). Catalysed by aldose 1-epimerase: PG915_10010, galM (PG915_19975).
- alpha-D-Glucose 6-phosphate <=> beta-D-Glucose 6-phosphate (R02739, EC 5.1.3.15, 5.3.1.9). Catalysed by glucose-6-phosphate 1-epimerase: PG915_06055; glucose-6-phosphate isomerase: pgi; glucose-6-phosphate isomerase, archaeal: PG915_18200.
- alpha-D-Glucose 6-phosphate <=> beta-D-Fructose 6-phosphate (R02740, EC 5.3.1.9). Catalysed by glucose-6-phosphate isomerase: pgi; glucose-6-phosphate isomerase, archaeal: PG915_18200.
- Pyruvate <=> Phosphoenolpyruvate. ATP + Pyruvate + H2O <=> AMP + Phosphoenolpyruvate + Orthophosphate (R00199, EC 2.7.9.2). Catalysed by pyruvate, water dikinase: ppsA (PG915_08215), PG915_08555.
- Acetate => Acetyl-CoA. ATP + Acetate + CoA <=> AMP + Diphosphate + Acetyl-CoA (R00235, EC 6.2.1.1). Catalysed by acetyl-CoA synthetase: acs (PG915_15895).
- Acetaldehyde <=> Acetate. Acetaldehyde + NADP+ + H2O <=> Acetate + NADPH + H+ (R00711, EC 1.2.1.-). Catalysed by aldehyde dehydrogenase: PG915_20745.
- Ethanol <=> Acetaldehyde. Ethanol + NAD+ <=> Acetaldehyde + NADH + H+ (R00754, EC 1.1.1.1). Catalysed by S-(hydroxymethyl)glutathione dehydrogenase / alcohol dehydrogenase: PG915_04175; acetaldehyde dehydrogenase / alcohol dehydrogenase: adhE (PG915_05470); alcohol dehydrogenase: yiaY (PG915_17215), PG915_18115, PG915_18510.
- D-Glucose 1-phosphate <=> alpha-D-Glucose 6-phosphate (R00959, EC 5.4.2.2). Catalysed by phosphoglucomutase: pgm (PG915_13200).
- D-Glucose => alpha-D-Glucose 6-phosphate. Protein N(pi)-phospho-L-histidine + D-Glucose <=> Protein histidine + alpha-D-Glucose 6-phosphate (R02738, EC 2.7.1.199). Catalysed by sugar PTS system EIIA component: crr (PG915_04650); glucose PTS system EIICB or EIICBA component: ptsG (PG915_11320); maltose/glucose PTS system EIICB component: PG915_00375.
- Salicin => Salicin 6-phosphate. Protein N(pi)-phospho-L-histidine + Salicin <=> Protein histidine + Salicin 6-phosphate (R04394, EC 2.7.1.-). Catalysed by sugar PTS system EIIA component: crr.
- Salicin 6-phosphate => beta-D-Glucose 6-phosphate. Salicin 6-phosphate + H2O <=> Salicyl alcohol + beta-D-Glucose 6-phosphate (R05134, EC 3.2.1.86). Catalysed by 6-phospho-beta-glucosidase: PG915_02555, PG915_10455; 6-phospho-beta-glucosidase: ascB (PG915_05415), PG915_16755, PG915_21380, PG915_21615.
- Arbutin => Arbutin 6-phosphate. Protein N(pi)-phospho-L-histidine + Arbutin <=> Protein histidine + Arbutin 6-phosphate (R05132, EC 2.7.1.-). Catalysed by sugar PTS system EIIA component: crr.
- Arbutin 6-phosphate => beta-D-Glucose 6-phosphate. Arbutin 6-phosphate + H2O <=> Hydroquinone + beta-D-Glucose 6-phosphate (R05133, EC 3.2.1.86). Catalysed by 6-phospho-beta-glucosidase: PG915_02555, PG915_10455; 6-phospho-beta-glucosidase: ascB, PG915_16755, PG915_21380, PG915_21615.

Modules complete in this genome
- Glycolysis, core module involving three-carbon compounds (M00002)
- Gluconeogenesis, oxaloacetate => fructose-6P (M00003)
- Pyruvate oxidation, pyruvate => acetyl-CoA (M00307)
